Sucrose metabolism in Proteus columbae

Class: Glycan biosynthesis. Proteins placed by automatic annotation (unreviewed entries).

Other members. Genes: F1325_09605 (A0A6I7D7K6), F1325_14450 (A0A6I7DFJ0)
